A KEGG organism pathway
Organism: Capnocytophaga sp. H4358 (Prokaryotes > Bacteria > Bacteroidota > Capnocytophaga)
Projected from a reference pathway through KEGG orthologs, so not all of it need apply to this organism.

Reactions:
* O-1-Alk-1-enyl-2-acyl-sn-glycero-3-phosphoethanolamine => 1-(1-Alkenyl)-sn-glycero-3-phosphoethanolamine. O-1-Alk-1-enyl-2-acyl-sn-glycero-3-phosphoethanolamine + H2O <=> 1-(1-Alkenyl)-sn-glycero-3-phosphoethanolamine + Carboxylate (R07379, EC 3.1.1.4). Catalysed by phospholipase A1/A2: CGC49_03140.
* 1-Radyl-2-acyl-sn-glycero-3-phosphocholine => 1-Organyl-2-lyso-sn-glycero-3-phosphocholine. 1-Radyl-2-acyl-sn-glycero-3-phosphocholine + H2O <=> 1-Organyl-2-lyso-sn-glycero-3-phosphocholine + Carboxylate (R07387, EC 3.1.1.4). Catalysed by phospholipase A1/A2: CGC49_03140.

Name of this pathway: Ether lipid metabolism - Capnocytophaga sp. H4358
KEGG pathway caph00565
Class: Metabolism > Lipid metabolism
